Organism: Erigeron canadensis
Source: MapMan bin assignment (PLAZA 5.0)

Genes assigned to this bin (1):
- ECA246G2134

MapMan bin: Cell cycle organisation > mitosis and meiosis > sister chromatid separation > spindle assembly checkpoint machinery > checkpoint protein (MAD2)
Identifier: 13.3.4.5.4
Parent bin: Cell cycle organisation > mitosis and meiosis > sister chromatid separation > spindle assembly checkpoint machinery
